Purine and Pyrimidine Biosynthesis in Hymenobacter coccineus CCM 8649
Subsystem of EMBL GEMs Hymenobacter coccineus CCM 8649, a genome-scale metabolic model of Hymenobacter coccineus CCM 8649. It holds 22 reactions and 20 genes.
The model file names no subsystems; reactions are grouped by the subsystem or pathway that their identifiers have in BiGG, VMH, KEGG or MetaCyc, so a group may be only a fragment of its pathway.

1. Adenylosuccinate synthase, EC 6.3.4.4
   L-Aspartate + GTP + IMP -> N6-(1,2-Dicarboxyethyl)-AMP + GDP + 2 H+ + Phosphate  (cytosol)
   Genes: WP_070740671.1

2. Adenylsuccinate lyase, EC 4.3.2.2
   N6-(1,2-Dicarboxyethyl)-AMP <-> AMP + Fumarate  (cytosol)
   Genes: WP_070746538.1

3. Adenylosuccinate lyase, EC 4.3.2.2
   (S)-2-[5-Amino-1-(5-phospho-D-ribosyl)imidazole-4-carboxamido]succinate <-> 5-Amino-1-(5-Phospho-D-ribosyl)imidazole-4-carboxamide + Fumarate  (cytosol)
   Genes: WP_070746538.1

4. Phosphoribosylaminoimidazolecarboxamide formyltransferase, EC 2.1.2.3
   10-Formyltetrahydrofolate + 5-Amino-1-(5-Phospho-D-ribosyl)imidazole-4-carboxamide <-> 5-Formamido-1-(5-phospho-D-ribosyl)imidazole-4-carboxamide + 5,6,7,8-Tetrahydrofolate  (cytosol)
   Genes: WP_070741715.1

5. IMP cyclohydrolase, EC 3.5.4.10
   H2O + IMP <-> 5-Formamido-1-(5-phospho-D-ribosyl)imidazole-4-carboxamide  (cytosol)
   Genes: WP_070741715.1

6. Phosphoribosylglycinamide formyltransferase, EC 2.1.2.2
   10-Formyltetrahydrofolate + N1-(5-Phospho-D-ribosyl)glycinamide <-> N2-Formyl-N1-(5-phospho-D-ribosyl)glycinamide + H+ + 5,6,7,8-Tetrahydrofolate  (cytosol)
   Genes: WP_083325919.1

7. Phosphoribosylformylglycinamidine synthase, EC 6.3.5.3
   ATP + N2-Formyl-N1-(5-phospho-D-ribosyl)glycinamide + L-Glutamine + H2O -> ADP + 2-(Formamido)-N1-(5-phospho-D-ribosyl)acetamidine + L-Glutamate + H+ + Phosphate  (cytosol)
   Genes: WP_070742651.1 and WP_083325920.1

8. Phosphoribosylaminoimidazole synthase, EC 6.3.3.1
   ATP + 2-(Formamido)-N1-(5-phospho-D-ribosyl)acetamidine -> ADP + 5-amino-1-(5-phospho-D-ribosyl)imidazole + 2 H+ + Phosphate  (cytosol)
   Genes: WP_070742609.1

9. Aspartate carbamoyltransferase, EC 2.1.3.2
   L-Aspartate + Carbamoyl phosphate -> N-Carbamoyl-L-aspartate + H+ + Phosphate  (cytosol)
   Genes: WP_070742045.1 or WP_070747314.1

10. Dihydroorotase, EC 3.5.2.3
   (S)-Dihydroorotate + H2O <-> N-Carbamoyl-L-aspartate + H+  (cytosol)
   Genes: WP_070742043.1 or WP_070747314.1

11. CTP synthase (glutamine), EC 6.3.4.2
   ATP + L-Glutamine + H2O + UTP -> ADP + CTP + L-Glutamate + 2 H+ + Phosphate  (cytosol)
   Genes: WP_070745652.1

12. Dihydoorotic acid dehydrogenase (quinone8)
   (S)-Dihydroorotate + Ubiquinone-8 -> Orotate + Ubiquinol-8  (cytosol)
   Genes: WP_070741388.1

13. Orotate phosphoribosyltransferase, EC 2.4.2.10
   Orotidine 5'-phosphate + Diphosphate <-> Orotate + 5-Phospho-alpha-D-ribose 1-diphosphate  (cytosol)
   Genes: WP_070742614.1

14. Glutamine phosphoribosyldiphosphate amidotransferase, EC 2.4.2.14
   L-Glutamine + H2O + 5-Phospho-alpha-D-ribose 1-diphosphate -> L-Glutamate + Diphosphate + 5-Phospho-beta-D-ribosylamine  (cytosol)
   Genes: WP_070742610.1

15. Phosphoribosylglycinamide synthase, EC 6.3.4.13
   ATP + Glycine + 5-Phospho-beta-D-ribosylamine <-> ADP + N1-(5-Phospho-D-ribosyl)glycinamide + H+ + Phosphate  (cytosol)
   Genes: WP_070742611.1

16. Dihydroorotic acid (menaquinone-8)
   (S)-Dihydroorotate + Menaquinone 8 -> Menaquinol 8 + Orotate  (cytosol)
   Genes: WP_070741388.1

17. Dihydoorotic acid dehydrogenase  irreversible, EC 1.3.99.11
   (S)-Dihydroorotate + O2 -> Hydrogen peroxide + Orotate  (cytosol)
   Genes: WP_070741388.1

18. GMP synthase, EC 6.3.5.2
   ATP + Ammonium + Xanthosine 5'-phosphate -> AMP + GMP + 2 H+ + Diphosphate  (cytosol)
   Genes: WP_070742735.1

19. Guanylate kinase  GMPdATP, EC 2.7.4.8
   DATP + GMP <-> DADP + GDP  (cytosol)
   Genes: WP_070744202.1

20. GMP synthase, EC 6.3.5.2
   ATP + L-Glutamine + H2O + Xanthosine 5'-phosphate -> AMP + L-Glutamate + GMP + 2 H+ + Diphosphate  (cytosol)
   Genes: WP_070742733.1 or WP_070742735.1

21. Orotidine-5'-phosphate decarboxylase, EC 4.1.1.23
   H+ + Orotidine 5'-phosphate -> CO2 + UMP  (cytosol)
   Genes: WP_070742615.1

22. Phosphoribosylaminoimidazolesuccinocarboxamide synthase, EC 6.3.2.6
   5-amino-1-(5-phospho-D-ribosyl)imidazole-4-carboxylate + L-Aspartate + ATP -> (S)-2-[5-Amino-1-(5-phospho-D-ribosyl)imidazole-4-carboxamido]succinate + ADP + H+ + Phosphate  (cytosol)
   Genes: WP_070742612.1